AGORA2 Micrococcus luteus NDB3Y10: Methionine and cysteine metabolism
Organism: Micrococcus luteus NDB3Y10
17 reactions and 18 genes.
Reactions are grouped by the subsystem they have in other AGORA2 strains.

reaction | equation | compartment | EC | gene rule | PMID
5MTHCYST: Methyltransferase | 5 Methyltetrahydropteroyltri L glutamate + S-Adenosyl-L-homocysteine + H+ <-> S-Adenosyl-L-methionine + Tetrahydropteroyltri L glutamate | cytoplasm | 2.1.1.- | Micrococcus_luteus_NDB3Y10__.RAST.CDS.1323 | -
AHC: Adenosylhomocysteinase | S-Adenosyl-L-homocysteine + H2O <-> Adenosine + L-homocysteine | cytoplasm | 3.3.1.1 | Micrococcus_luteus_NDB3Y10__.RAST.CDS.2311 | -
AHSERL3: O-Acetyl-L-homoserine acetate-lyase | O-Acetyl-L-homoserine + Reduced thioredoxin + thiosulfate(2-) <-> Acetate + H+ + L-homocysteine + Sulfite + Oxidized thioredoxin | cytoplasm | 2.5.1.49 | Micrococcus_luteus_NDB3Y10__.RAST.CDS.1320 or Micrococcus_luteus_NDB3Y10__.RAST.CDS.2281 or Micrococcus_luteus_NDB3Y10__.RAST.CDS.470 | -
CYSS3r: cysteine synthase (Thiosulfate) | O-Acetyl-L-serine + Reduced thioredoxin + thiosulfate(2-) <-> Acetate + L-cysteine + H+ + Sulfite + Oxidized thioredoxin | cytoplasm | 2.5.1.47 | Micrococcus_luteus_NDB3Y10__.RAST.CDS.2012 | -
CYSDS: Cysteine Desulfhydrase | L-cysteine + H2O -> Hydrogen sulfide + Ammonium + Pyruvate | cytoplasm | 4.4.1.1 | Micrococcus_luteus_NDB3Y10__.RAST.CDS.1321 or Micrococcus_luteus_NDB3Y10__.RAST.CDS.1016 or Micrococcus_luteus_NDB3Y10__.RAST.CDS.679 | -
AHSERL2: O-acetylhomoserine (thiol)-lyase | O-Acetyl-L-homoserine + Hydrogen sulfide -> Acetate + H+ + L-homocysteine | cytoplasm | 2.5.1.49 | Micrococcus_luteus_NDB3Y10__.RAST.CDS.1320 or Micrococcus_luteus_NDB3Y10__.RAST.CDS.2281 or Micrococcus_luteus_NDB3Y10__.RAST.CDS.470 | -
CYSTS: Cystathionine Beta-Synthase | L-homocysteine + L-serine -> L-cystathionine + H2O | cytoplasm | 4.2.1.22 | Micrococcus_luteus_NDB3Y10__.RAST.CDS.1015 | -
CYSTGL: Cystathionine G-Lyase | L-cystathionine + H2O -> 2-Oxobutanoate + L-cysteine + Ammonium | cytoplasm | 4.4.1.1 | Micrococcus_luteus_NDB3Y10__.RAST.CDS.679 or Micrococcus_luteus_NDB3Y10__.RAST.CDS.1321 or Micrococcus_luteus_NDB3Y10__.RAST.CDS.1016 | -
MTHPTGHM: 5 methyltetrahydropteroyltriglutamate homocysteine S methyltransferase | 5 Methyltetrahydropteroyltri L glutamate + L-homocysteine -> L-methionine + Tetrahydropteroyltri L glutamate | cytoplasm | 2.1.1.14 | Micrococcus_luteus_NDB3Y10__.RAST.CDS.1323 | -
METAT: Methionine Adenosyltransferase | ATP + H2O + L-methionine -> S-Adenosyl-L-methionine + phosphate + Diphosphate | cytoplasm | 2.5.1.6 | Micrococcus_luteus_NDB3Y10__.RAST.CDS.1857 | -
METSOXR1r: L-methionine-S-oxide reductase, reversible | L-Methionine Sulfoxide + Reduced thioredoxin <-> H2O + L-methionine + Oxidized thioredoxin | cytoplasm | 1.8.4.13, 1.8.4.14 | Micrococcus_luteus_NDB3Y10__.RAST.CDS.2013 or Micrococcus_luteus_NDB3Y10__.RAST.CDS.1372 or Micrococcus_luteus_NDB3Y10__.RAST.CDS.1361 | -
CYSS: cysteine synthase | O-Acetyl-L-serine + Hydrogen sulfide -> Acetate + L-cysteine + H+ | cytoplasm | 2.5.1.47 | Micrococcus_luteus_NDB3Y10__.RAST.CDS.2012 | -
SHSL2: O-succinylhomoserine lyase (H2S), irreversible | Hydrogen sulfide + O-Succinyl-L-homoserine -> H+ + L-homocysteine + Succinate | cytoplasm | 4.2.99.9 | Micrococcus_luteus_NDB3Y10__.RAST.CDS.2281 or Micrococcus_luteus_NDB3Y10__.RAST.CDS.470 or Micrococcus_luteus_NDB3Y10__.RAST.CDS.1320 | -
HSERTA: homoserine O-trans-acetylase | Acetyl-CoA + L-homoserine <-> O-Acetyl-L-homoserine + CoA | cytoplasm | 2.3.1.31 | Micrococcus_luteus_NDB3Y10__.RAST.CDS.469 | -
RE3009C | Phosphoadenosine phosphosulfate + Reduced thioredoxin -> 2 H+ + adenosine 3,5-bismonophosphate(4-) + Sulfite + Oxidized thioredoxin | cytoplasm | - | Micrococcus_luteus_NDB3Y10__.RAST.CDS.2053 and Micrococcus_luteus_NDB3Y10__.RAST.CDS.2053 | -
SERATi: Serine acetyltransferase (EC 2.3.1.30) | Acetyl-CoA + L-serine -> O-Acetyl-L-serine + CoA | cytoplasm | 2.3.1.30 | Micrococcus_luteus_NDB3Y10__.RAST.CDS.2011 | -
r0060: L-Serine Ammonia-Lyase Ec:4.3.1.17 | L-serine -> Ammonium + Pyruvate | cytoplasm | 4.3.1.17 | Micrococcus_luteus_NDB3Y10__.RAST.CDS.1962 and Micrococcus_luteus_NDB3Y10__.RAST.CDS.1962 | -